A KEGG organism pathway
Organism: Alligator mississippiensis (American alligator) (Eukaryotes > Animals > Reptiles > Crocodylia)
Projected from a reference pathway through KEGG orthologs, so not all of it need apply to this organism.

Interactions and regulation (reference wiring, genes placed by orthology):
  Calcium cation activates CALM1 group (CALM1, CALM2, CALM3, CALML6, CALML4, 102558691 [CALM]).
  CALM1 group activates MYLK group (MYLK, MYLK3, MYLK4, 102557905 [MYLK]).
  MYLK group activates MYL6/MYL6B/MYL9 by phosphorylation.
  AGT activates AGTR1.
  AGTR1 activates GNAQ/GNA11 and GNA12/GNA13.
  GNAQ/GNA11 activates PLA2G12B group (PLA2G12B, PLA2G10, PLA2G1B, PLA2G3, PLA2G2D, PLA2G12A, PLA2G4E, PLA2G4F, PLA2G4B, PLA2G4D, PLA2G4F.1, PLA2G4C, PLA2G4A, 102561536 [PLA2G], 102571295 [PLA2G], 102567178 [PLA2G], 102576954 [PLA2G], 102571708 [PLA2G4], 102571930 [PLA2G4], 102571167 [PLA2G4], 106736657 [PLA2G4], 102572385 [PLA2G4], 102573092 [PLA2G4]) and PLCB3 group (PLCB3, PLCB2, PLCB1, PLCB4).
  PLA2G12B group activates Arachidonate.
  PLCB3 group activates D-myo-Inositol 1,4,5-trisphosphate and Diacylglycerol.
  D-myo-Inositol 1,4,5-trisphosphate activates ITPR1/ITPR2/ITPR3.
  Diacylglycerol activates PRKCA group (PRKCA, PRKCB, PRKCG, PRKCD, PRKCE, PRKCH, PRKCQ).
  PRKCA group activates BRAF/RAF1.
  BRAF/RAF1 activates MAP2K1/MAP2K2 by phosphorylation.
  MAP2K1/MAP2K2 activates MAPK1/106737342 [ERK]/109282845 [ERK] by phosphorylation.
  MAPK1/106737342 [ERK]/109282845 [ERK] activates CALD1 by phosphorylation.
  GNA12/GNA13 activates AVPR1A/AVPR1B and ARHGEF12/ARHGEF1/ARHGEF11.
  AVPR1A/AVPR1B activates GNAQ/GNA11.
  ARHGEF12/ARHGEF1/ARHGEF11 activates RHOA/102560127 [RHOA].
  RHOA/102560127 [RHOA] activates ROCK1/ROCK2.
  ROCK1/ROCK2 inhibits PPP1CB group (PPP1CB, PPP1CC, PPP1CA, PPP1R12A, PPP1R12B, PPP1R12C).
  PPP1CB group inhibits MYL6/MYL6B/MYL9 by dephosphorylation.
  L-Noradrenaline activates ADRA1A/ADRA1D.
  ADRA1A/ADRA1D activates GNAQ/GNA11 and GNA12/GNA13.
  20-HETE inhibits KCNMA1 group (KCNMA1, KCNU1, KCNMB1, KCNMB2, KCNMB4).
  The complex of MYL6/MYL6B/MYL9 + MYH10 group (MYH10, MYH9, MYH11, 102574445 [MYH9s]) binds ACTA2/ACTG2.
  EDN1/EDN2/EDN3 activates EDNRA.
  EDNRA activates GNAQ/GNA11 and GNA12/GNA13.
  AVP activates AVPR1A/AVPR1B.
  Adenosine activates ADORA2A/ADORA2B/106739353 [ADORA2A].
  ADORA2A/ADORA2B/106739353 [ADORA2A] activates GNAS.
  GNAS activates ADCY1 group (ADCY1, ADCY2, ADCY3, ADCY4, ADCY5, ADCY6, ADCY7, ADCY8, ADCY9).
  ADCY1 group activates 3',5'-Cyclic AMP.
  3',5'-Cyclic AMP activates PRKACB/PRKACA.
  PRKACB/PRKACA activates KCNMA1 group.
  PRKACB/PRKACA inhibits MYLK group and ITPR1/ITPR2/ITPR3.
  PPP1R14A inhibits PPP1CB group.
  CALCB activates CALCRL group (CALCRL, RAMP1, RAMP2, RAMP3).
  CALCRL group activates GNAS.
  ADM/ADM2/106737861 [ADM] activates CALCRL group.
  Prostaglandin I2 activates PTGIR.
  PTGIR activates GNAS.
  14,15-EET/11,12-EET/8,9-EET activates KCNMA1 group.
  The complex of MYH10 group + MYL6/MYL6B/MYL9 dissociates from ACTA2/ACTG2.
  NPPA/102576972 [NPPA] activates NPR1.
  NPR1 activates 3',5'-Cyclic GMP.
  3',5'-Cyclic GMP activates PRKG1.
  PRKG1 activates KCNMA1 group and PPP1CB group.
  PRKG1 activates IRAG1 by phosphorylation.
  IRAG1 inhibits ITPR1/ITPR2/ITPR3.
  Nitric oxide activates GUCY1A2 group (GUCY1A2, GUCY1A1, GUCY1B1, 106737496 [GUCY1B], 102561438 [GUCY1B]).
  GUCY1A2 group activates 3',5'-Cyclic GMP.

Genes:
  ADRA1A (102557676): adrenoceptor alpha 1A [K04135]
  ADRA1D (102563347): adrenoceptor alpha 1D [K04137]
  AGT (102570643): angiotensinogen [K09821]
  AGTR1 (102569750): angiotensin II receptor type 1 [K04166]
  EDN1 (102571363): endothelin 1 [K16366]
  EDN2 (102570898): endothelin 2 [K16367]
  EDN3 (102560952): endothelin 3 [K05227]
  EDNRA (102558473): endothelin receptor type A [K04197]
  AVP (102569046): vasotocin-neurophysin VT [K05242]
  AVPR1A (102559961): arginine vasopressin receptor 1A [K04226]
  AVPR1B (102568245): arginine vasopressin receptor 1B [K04227]
  GNAQ (102565550): guanine nucleotide-binding protein G(q) subunit alpha [K04634]
  GNA11 (102565314): G protein subunit alpha 11 [K04635]
  PLA2G12B (102577237): phospholipase A2 group XIIB [K01047; EC 3.1.1.4]
  PLA2G10 (102563866): phospholipase A2 group X [K01047; EC 3.1.1.4]
  102561536: phospholipase A2, minor isoenzyme [K01047; EC 3.1.1.4]
  PLA2G1B (102570192): phospholipase A2 group IB [K01047; EC 3.1.1.4]
  PLA2G3 (102572657): phospholipase A2 group III [K01047; EC 3.1.1.4]
  102571295: phospholipase A2 homolog otoconin-22 [K01047; EC 3.1.1.4]
  PLA2G2D (102567413): uncharacterized LOC102567413 [K01047; EC 3.1.1.4]
  102567178: acidic phospholipase A2 PLA-1-like [K01047; EC 3.1.1.4]
  102576954: group 10 secretory phospholipase A2-like [K01047; EC 3.1.1.4]
  PLA2G12A (102572276): phospholipase A2 group XIIA [K01047; EC 3.1.1.4]
  102571708: cytosolic phospholipase A2 epsilon [K16342; EC 3.1.1.4]
  PLA2G4E (102572619): cytosolic phospholipase A2 epsilon [K16342; EC 3.1.1.4]
  102571930: cytosolic phospholipase A2 epsilon-like [K16342; EC 3.1.1.4]
  102571167: cytosolic phospholipase A2 epsilon [K16342; EC 3.1.1.4]
  106736657: cytosolic phospholipase A2 zeta-like [K16342; EC 3.1.1.4]
  102572385: cytosolic phospholipase A2 epsilon [K16342; EC 3.1.1.4]
  PLA2G4F (102573324): cytosolic phospholipase A2 delta [K16342; EC 3.1.1.4]
  PLA2G4B (102568256): cytosolic phospholipase A2 beta [K16342; EC 3.1.1.4]
  PLA2G4D (102572848): phospholipase A2 group IVD [K16342; EC 3.1.1.4]
  102573092: cytosolic phospholipase A2 zeta-like [K16342; EC 3.1.1.4]
  PLA2G4F.1 (102568705): cytosolic phospholipase A2 epsilon [K16342; EC 3.1.1.4]
  PLA2G4C (102570036): phospholipase A2 group IVC [K16342; EC 3.1.1.4]
  PLA2G4A (102564564): phospholipase A2 group IVA [K16342; EC 3.1.1.4]
  KCNMA1 (106736888): potassium calcium-activated channel subfamily M alpha 1 [K04936]
  KCNU1 (102564541): potassium calcium-activated channel subfamily U member 1 [K05274]
  KCNMB1 (102573672): potassium calcium-activated channel subfamily M regulatory beta subunit 1 [K04937]
  KCNMB2 (102572400): potassium calcium-activated channel subfamily M regulatory beta subunit 2 [K04938]
  KCNMB4 (102567213): potassium calcium-activated channel subfamily M regulatory beta subunit 4 [K04941]
  CACNA1C (102575519): calcium voltage-gated channel subunit alpha1 C [K04850]
  CACNA1D (102576817): calcium voltage-gated channel subunit alpha1 D [K04851]
  CACNA1F (102563169): calcium voltage-gated channel subunit alpha1 F [K04853]
  CACNA1S (102563699): calcium voltage-gated channel subunit alpha1 S [K04857]
  CALM1 (102574007): calmodulin 1 [K02183]
  CALM2 (102573656): calmodulin 2 [K02183]
  CALM3 (102558596): calmodulin [K02183]
  102558691: calmodulin-alpha [K02183]
  CALML6 (102561470): calmodulin like 6 [K02183]
  CALML4 (102577125): calmodulin like 4 [K02183]
  102557905: myosin-light-chain kinase [K00907; EC 2.7.11.18]
  MYLK (102561520): myosin light chain kinase [K00907; EC 2.7.11.18]
  MYLK3 (102568638): myosin light chain kinase 3 [K00907; EC 2.7.11.18]
  MYLK4 (102574082): myosin light chain kinase family member 4 [K00907; EC 2.7.11.18]
  MYL6 (102575999): myosin light polypeptide 6 [K12751]
  MYL6B (102576229): myosin light chain 6B [K12751]
  MYL9 (102575766): myosin light chain 9 [K12755]
  MYH10 (102559664): myosin heavy chain 10 [K10352]
  MYH9 (102560042): myosin heavy chain 9 [K10352]
  MYH11 (102574262): myosin heavy chain 11 [K10352]
  102574445: myosin-10 [K10352]
  PLCB3 (102576994): 1-phosphatidylinositol 4,5-bisphosphate phosphodiesterase beta-3 [K05858; EC 3.1.4.11]
  PLCB2 (102572359): phospholipase C beta 2 [K05858; EC 3.1.4.11]
  PLCB1 (102566880): phospholipase C beta 1 [K05858; EC 3.1.4.11]
  PLCB4 (102560430): phospholipase C beta 4 [K05858; EC 3.1.4.11]
  ITPR1 (102561752): inositol 1,4,5-trisphosphate receptor type 1 [K04958]
  ITPR2 (102570264): inositol 1,4,5-trisphosphate receptor type 2 [K04959]
  ITPR3 (102567087): inositol 1,4,5-trisphosphate receptor type 3 [K04960]
  PRKCA (102572836): protein kinase C alpha [K02677; EC 2.7.11.13]
  PRKCB (102572486): protein kinase C beta [K19662; EC 2.7.11.13]
  PRKCG (102574559): protein kinase C gamma [K19663; EC 2.7.11.13]
  PRKCD (102571623): protein kinase C delta [K06068; EC 2.7.11.13]
  PRKCE (102576791): protein kinase C epsilon [K18050; EC 2.7.11.13]
  PRKCH (102565039): protein kinase C eta [K18051; EC 2.7.11.13]
  PRKCQ (106737047): protein kinase C theta [K18052; EC 2.7.11.13]
  BRAF (106737102): B-Raf proto-oncogene, serine/threonine kinase [K04365; EC 2.7.11.1]
  RAF1 (102576986): Raf-1 proto-oncogene, serine/threonine kinase [K04366; EC 2.7.11.1]
  MAP2K1 (102563228): mitogen-activated protein kinase kinase 1 [K04368; EC 2.7.12.2]
  MAP2K2 (106736997): mitogen-activated protein kinase kinase 2 [K04369; EC 2.7.12.2]
  106737342: mitogen-activated protein kinase 3 [K04371; EC 2.7.11.24]
  MAPK1 (102561718): mitogen-activated protein kinase 1 [K04371; EC 2.7.11.24]
  109282845: mitogen-activated protein kinase 3-like [K04371; EC 2.7.11.24]
  CALD1 (102568148): caldesmon 1 [K12327]
  ACTA2 (102577392): actin, alpha 2, smooth muscle, aorta [K12313]
  ACTG2 (102574175): actin, gamma 2, smooth muscle, enteric [K12315]
  PPP1R14A (102564933): protein phosphatase 1 regulatory inhibitor subunit 14A [K12328]
  PPP1CB (102560817): protein phosphatase 1 catalytic subunit beta [K06269; EC 3.1.3.16]
  PPP1CC (102564750): protein phosphatase 1 catalytic subunit gamma [K06269; EC 3.1.3.16]
  PPP1CA (102565419): protein phosphatase 1 catalytic subunit alpha [K06269; EC 3.1.3.16]
  PPP1R12A (102562278): protein phosphatase 1 regulatory subunit 12A [K06270]
  PPP1R12B (102561475): protein phosphatase 1 regulatory subunit 12B [K12329]
  PPP1R12C (102559388): protein phosphatase 1 regulatory subunit 12C [K17457]
  GNA12 (102559993): G protein subunit alpha 12 [K04346]
  GNA13 (102568562): G protein subunit alpha 13 [K04639]
  ARHGEF12 (102569441): Rho guanine nucleotide exchange factor 12 [K07532]
  ARHGEF1 (106737254): Rho guanine nucleotide exchange factor 1 [K12330]
  ARHGEF11 (102571684): rho guanine nucleotide exchange factor 11 [K12331]
  102560127: transforming protein RhoA-like [K04513]
  RHOA (102563558): ras homolog family member A [K04513]
  ROCK1 (102558298): Rho associated coiled-coil containing protein kinase 1 [K04514; EC 2.7.11.39]
  ROCK2 (102572451): Rho associated coiled-coil containing protein kinase 2 [K17388; EC 2.7.11.39]
  ADORA2A (102571514): adenosine A2a receptor [K04266]
  106739353: adenosine receptor A1-like [K04266]
  ADORA2B (102565084): adenosine A2b receptor [K04267]
  PTGIR (102558362): prostaglandin I2 (prostacyclin) receptor (IP) [K04263]
  CALCB (102564694): calcitonin related polypeptide beta [K12332]
  ADM (102561213): adrenomedullin [K12333]
  106737861: ADM [K12333]
  ADM2 (109284541): adrenomedullin 2 [K25343]
  CALCRL (102572298): calcitonin receptor like receptor [K04577]
  RAMP1 (106737204): receptor activity modifying protein 1 [K08447]
  RAMP2 (102566244): receptor activity modifying protein 2 [K08448]
  RAMP3 (102564815): receptor activity modifying protein 3 [K08449]
  GNAS (102563836): GNAS complex locus [K04632]
  ADCY1 (102573818): adenylate cyclase 1 [K08041; EC 4.6.1.1]
  ADCY2 (102562034): adenylate cyclase 2 [K08042; EC 4.6.1.1]
  ADCY3 (102566746): adenylate cyclase 3 [K08043; EC 4.6.1.1]
  ADCY4 (102558956): adenylate cyclase 4 [K08044; EC 4.6.1.1]
  ADCY5 (102562224): adenylate cyclase 5 [K08045; EC 4.6.1.1]
  ADCY6 (102573402): adenylate cyclase 6 [K08046; EC 4.6.1.1]
  ADCY7 (102566330): adenylate cyclase 7 [K08047; EC 4.6.1.1]
  ADCY8 (102562540): adenylate cyclase 8 [K08048; EC 4.6.1.1]
  ADCY9 (102574362): adenylate cyclase 9 [K08049; EC 4.6.1.1]
  PRKACB (102572143): protein kinase cAMP-activated catalytic subunit beta [K04345; EC 2.7.11.11]
  PRKACA (106737076): cAMP-dependent protein kinase catalytic subunit alpha [K04345; EC 2.7.11.11]
  NPPA (102572997): natriuretic peptides A [K12334]
  102576972: natriuretic peptides A-like [K12334]
  NPR1 (106736703): natriuretic peptide receptor 1 [K12323; EC 4.6.1.2]
  102572314: atrial natriuretic peptide receptor 1 [K12324; EC 4.6.1.2]
  PRKG1 (102573015): protein kinase, cGMP-dependent, type I [K07376; EC 2.7.11.12]
  IRAG1 (102570186): murine retrovirus integration site 1 homolog [K12337]
  GUCY1A2 (106737232): guanylate cyclase 1 soluble subunit alpha 2 [K12318; EC 4.6.1.2]
  GUCY1A1 (102569074): guanylate cyclase 1 soluble subunit alpha [K12318; EC 4.6.1.2]
  GUCY1B1 (102565558): guanylate cyclase 1 soluble subunit beta [K12319; EC 4.6.1.2]
  106737496: guanylate cyclase soluble subunit beta-2 [K12319; EC 4.6.1.2]
  102561438: guanylate cyclase soluble subunit beta-2 [K12319; EC 4.6.1.2]

Compounds on the reference map, across all species:
Calcium cation; Diacylglycerol; Adenosine; Arachidonate; Potassium cation; Nitric oxide; L-Noradrenaline; 3',5'-Cyclic AMP; 3',5'-Cyclic GMP; D-myo-Inositol 1,4,5-trisphosphate; Prostaglandin I2; 20-HETE; 5,6-EET; 8,9-EET; 11,12-EET; 14,15-EET

The pathway described above: Vascular smooth muscle contraction - Alligator mississippiensis (American alligator)
KEGG pathway amj04270
Class: Organismal Systems > Circulatory system

The vascular smooth muscle cell (VSMC) is a highly specialized cell whose principal function is contraction. On contraction, VSMCs shorten, thereby decreasing the diameter of a blood vessel to regulate the blood flow and pressure. The principal mechanisms that regulate the contractile state of VSMCs are changes in cytosolic Ca2+ concentration ([Ca2+]c). In response to vasoconstrictor stimuli, Ca2+ is mobilized from intracellular stores and/or the extracellular space to increase [Ca2+]c in VSMCs. The increase in [Ca2+]c, in turn, activates the Ca2+-CaM-MLCK pathway and stimulates MLC20 phosphorylation, leading to myosin-actin interactions and, hence, the development of contractile force. The sensitivity of contractile myofilaments or MLC20 phosphorylation to Ca2+ can be secondarily modulated by other signaling pathways. During receptor stimulation, the contractile force is greatly enhanced by the inhibition of myosin phosphatase. Rho/Rho kinase, PKC, and arachidonic acid have been proposed to play a pivotal role in this enhancement. The signaling events that mediate relaxation include the removal of a contractile agonist (passive relaxation) and activation of cyclic nucleotide-dependent signaling pathways in the continued presence of a contractile agonist (active relaxation). Active relaxation occurs through the inhibition of both Ca2+ mobilization and myofilament Ca2+ sensitivity in VSMCs.

Related pathways:
  Arachidonic acid metabolism; Calcium signaling pathway
